Glutathione biosynthesis in Planoprotostelium fungivorum

Class: Sulfur metabolism. Proteins placed by automatic annotation (unreviewed entries).

Sub-pathway: glutathione from L-cysteine and L-glutamate
Step 1 of 2: glutamate--cysteine ligase (EC 6.3.2.2). Genes: PROFUN_11673 (A0A2P6N597)
  L-cysteine + L-glutamate + ATP = gamma-L-glutamyl-L-cysteine + ADP + phosphate + H(+) [RHEA:13285]
Step 2 of 2: glutathione synthase (EC 6.3.2.3). Genes: PROFUN_06559 (A0A2P6MRU9)
  gamma-L-glutamyl-L-cysteine + glycine + ATP = glutathione + ADP + phosphate + H(+) [RHEA:13557]
